Glycerol degradation via glycerol kinase pathway in Mycolicibacterium fluoranthenivorans

Class: Polyol metabolism. Proteins placed by automatic annotation (unreviewed entries).

Sub-pathway: sn-glycerol 3-phosphate from glycerol
Step 1 of 1: glycerol kinase (EC 2.7.1.30). Genes: glpK (FHU31_001421, A0A7X5ZBU5)
  glycerol + ATP = sn-glycerol 3-phosphate + ADP + H(+) [RHEA:21644]
